DNA replication in Nothobranchius furzeri

Class: Genetic information processing. Proteins placed by automatic annotation (unreviewed entries).

Member: ribonucleoside-diphosphate reductase (EC 1.17.4.1). Genes: RRM1 (A0A1A8V1J7)
  a 2'-deoxyribonucleoside 5'-diphosphate + [thioredoxin]-disulfide + H2O = a ribonucleoside 5'-diphosphate + [thioredoxin]-dithiol [RHEA:23252]
